Pathway: O-Antigen nucleotide sugar biosynthesis - Acetobacterium carbinolicum
KEGG pathway acag00541
Organism: Acetobacterium carbinolicum (Prokaryotes > Bacteria > Clostridia > Acetobacterium)
The steps and any description are KEGG's general ones. This genome's genes are matched to them by orthology.
Only part of this genome's gene assignments is listed here.
Class: Metabolism > Glycan biosynthesis and metabolism

## Reactions
  N-Acetyl-alpha-D-glucosamine 1-phosphate => UDP-N-acetyl-alpha-D-glucosamine. UTP + N-Acetyl-alpha-D-glucosamine 1-phosphate <=> Diphosphate + UDP-N-acetyl-alpha-D-glucosamine (R00416, EC 2.7.7.23). Catalysed by bifunctional UDP-N-acetylglucosamine pyrophosphorylase / glucosamine-1-phosphate N-acetyltransferase: glmU (ACIZ62_02805).
